One subsystem of EMBL GEMs Pantoea alhagi LTYR 11Z, a genome-scale metabolic model of Pantoea alhagi LTYR 11Z: 53 reactions and 70 genes.
The model file names no subsystems; reactions are grouped by the subsystem or pathway that their identifiers have in BiGG, VMH, KEGG or MetaCyc, so a group may be only a fragment of its pathway.

1. ATP synthase (four protons for one ATP) (periplasm), EC 3.6.3.14
   ADP [cytosol] + Phosphate [cytosol] + 4 H+ [periplasm] → ATP [cytosol] + 3 H+ [cytosol] + H2O [cytosol]
   Genes: (WP_038629267.1 and WP_085069175.1 and WP_085069177.1 and WP_085069179.1 and WP_085069180.1 and WP_085069181.1 and WP_085069183.1 and WP_085069185.1) or (WP_038629267.1 and WP_085069175.1 and WP_085069177.1 and WP_085069179.1 and WP_085069180.1 and WP_085069181.1 and WP_085069183.1 and WP_085069185.1 and WP_085069186.1)

2. Cytochrome oxidase bd (ubiquinol-8: 2 protons)
   2 H+ [cytosol] + 0.5 O2 [cytosol] + Ubiquinol-8 [cytosol] → H2O [cytosol] + Ubiquinone-8 [cytosol] + 2 H+ [extracellular space]
   Genes: WP_085067579.1 and WP_085072202.1

3. Cytochrome oxidase bd (ubiquinol-8: 2 protons) (periplasm)
   2 H+ [cytosol] + 0.5 O2 [cytosol] + Ubiquinol-8 [cytosol] → H2O [cytosol] + Ubiquinone-8 [cytosol] + 2 H+ [periplasm]
   Genes: (WP_085067579.1 and WP_085072202.1) or (WP_085071878.1 and WP_085071879.1)

4. Cytochrome oxidase bo3 (ubiquinol-8: 2.5 protons)
   2.5 H+ [cytosol] + 0.5 O2 [cytosol] + Ubiquinol-8 [cytosol] → H2O [cytosol] + Ubiquinone-8 [cytosol] + 2.5 H+ [extracellular space]
   Genes: WP_085067716.1 and WP_085067717.1 and WP_085067718.1 and WP_085067719.1

5. Cytochrome oxidase bo3 (ubiquinol-8: 4 protons) (periplasm)
   4 H+ [cytosol] + 0.5 O2 [cytosol] + Ubiquinol-8 [cytosol] → H2O [cytosol] + Ubiquinone-8 [cytosol] + 4 H+ [periplasm]
   Genes: WP_085067716.1 and WP_085067717.1 and WP_085067718.1 and WP_085067719.1

6. Formate dehydrogenase (quinone-8: 2 protons), EC 1.2.2.1
   Formate [cytosol] + 3 H+ [cytosol] + Ubiquinone-8 [cytosol] → CO2 [cytosol] + Ubiquinol-8 [cytosol] + 2 H+ [extracellular space]
   Genes: WP_085068931.1 and WP_085068933.1 and WP_085068935.1

7. Formate dehydrogenase (quinone-8) (periplasm)
   2 H+ [cytosol] + Ubiquinone-8 [cytosol] + Formate [periplasm] → Ubiquinol-8 [cytosol] + CO2 [periplasm] + H+ [periplasm]
   Genes: (WP_085068931.1 and WP_085068935.1) or (WP_085068933.1 and WP_085068935.1) or (WP_085068931.1 and WP_085068933.1 and WP_085068935.1)

8. Formate dehydrogenase (quinone-8) (periplasm), EC 1.2.2.1
   2 H+ [cytosol] + Ubiquinone-8 [cytosol] + Formate [periplasm] → CO2 [cytosol] + Ubiquinol-8 [cytosol] + H+ [periplasm]
   Genes: WP_085068931.1 and WP_085068933.1 and WP_085068935.1

9. Glycerol-3-phosphate dehydrogenase (ubiquinone-8)
   Glycerol 3-phosphate + Ubiquinone-8 → Dihydroxyacetone phosphate + Ubiquinol-8  (cytosol)
   Genes: WP_085068621.1

10. Glucose dehydrogenase (ubiquinone-8 as acceptor)
   Ubiquinone-8 [cytosol] + D-Glucose [extracellular space] + H2O [extracellular space] → Ubiquinol-8 [cytosol] + D-Gluconate [extracellular space] + H+ [extracellular space]
   Genes: WP_085069760.1

11. Glucose dehydrogenase (ubiquinone-8 as acceptor) (periplasm)
   Ubiquinone-8 [cytosol] + D-Glucose [periplasm] + H2O [periplasm] → Ubiquinol-8 [cytosol] + D-Gluconate [periplasm] + H+ [periplasm]
   Genes: WP_085067470.1 or WP_085069760.1 or WP_085071722.1

12. D-lactate dehydrogenase
   D-Lactate + Ubiquinone-8 → Pyruvate + Ubiquinol-8  (cytosol)
   Genes: WP_085067509.1

13. Pyruvate oxidase
   H2O + Pyruvate + Ubiquinone-8 → Acetate + CO2 + Ubiquinol-8  (cytosol)
   Genes: WP_085067444.1

14. L-Lactate dehydrogenase (ubiquinone), EC 1.1.2.3
   L-Lactate + Ubiquinone-8 → Pyruvate + Ubiquinol-8  (cytosol)
   Genes: WP_085069088.1

15. NADH dehydrogenase (ubiquinone-8 & 3 protons), EC 1.6.5.3
   4 H+ [cytosol] + Nicotinamide adenine dinucleotide - reduced [cytosol] + Ubiquinone-8 [cytosol] → Nicotinamide adenine dinucleotide [cytosol] + Ubiquinol-8 [cytosol] + 3 H+ [extracellular space]
   Genes: WP_085071018.1 and WP_085071019.1 and WP_085071020.1 and WP_085071021.1 and WP_085071022.1 and WP_085071023.1 and WP_085071024.1 and WP_085071025.1 and WP_085071026.1 and WP_085071027.1 and WP_085071028.1 and WP_085071029.1 and WP_085071030.1

16. NADH dehydrogenase (ubiquinone-8 & 3 protons) (periplasm), EC 1.6.5.3
   4 H+ [cytosol] + Nicotinamide adenine dinucleotide - reduced [cytosol] + Ubiquinone-8 [cytosol] → Nicotinamide adenine dinucleotide [cytosol] + Ubiquinol-8 [cytosol] + 3 H+ [periplasm]
   Genes: WP_085071018.1 and WP_085071019.1 and WP_085071020.1 and WP_085071021.1 and WP_085071022.1 and WP_085071023.1 and WP_085071024.1 and WP_085071025.1 and WP_085071026.1 and WP_085071027.1 and WP_085071028.1 and WP_085071029.1 and WP_085071030.1

17. NADH dehydrogenase (ubiquinone-8 )
   H+ + Nicotinamide adenine dinucleotide - reduced + Ubiquinone-8 → Nicotinamide adenine dinucleotide + Ubiquinol-8  (cytosol)
   Genes: WP_085072379.1

18. NADPH Quinone Reductase (Ubiquinone-8)
   H+ + Nicotinamide adenine dinucleotide phosphate - reduced + Ubiquinone-8 → Nicotinamide adenine dinucleotide phosphate + Ubiquinol-8  (cytosol)
   Genes: WP_085069655.1 or WP_085070058.1

19. NAD transhydrogenase, EC 1.6.1.3
   Nicotinamide adenine dinucleotide + Nicotinamide adenine dinucleotide phosphate - reduced → Nicotinamide adenine dinucleotide - reduced + Nicotinamide adenine dinucleotide phosphate  (cytosol)
   Genes: WP_085069401.1 or (WP_085071667.1 and WP_085071668.1)

20. Nitrate reductase (Ubiquinol-8)
   2 H+ [cytosol] + Nitrate [cytosol] + Ubiquinol-8 [cytosol] → H2O [cytosol] + Nitrite [cytosol] + Ubiquinone-8 [cytosol] + 2 H+ [extracellular space]
   Genes: WP_085070860.1 and WP_085070862.1 and WP_085070864.1 and WP_085070866.1

21. Nitrite Reductase (NADH), EC 1.7.1.4
   5 H+ + 3 Nicotinamide adenine dinucleotide - reduced + Nitrite → 2 H2O + 3 Nicotinamide adenine dinucleotide + Ammonium  (cytosol)
   Genes: (WP_085068537.1 and WP_085068539.1) or (WP_085068539.1 and WP_085071884.1)

22. Nitrate reductase (Ubiquinol-8) (periplasm)
   2 H+ [cytosol] + Nitrate [cytosol] + Ubiquinol-8 [cytosol] → H2O [cytosol] + Nitrite [cytosol] + Ubiquinone-8 [cytosol] + 2 H+ [periplasm]
   Genes: WP_085070860.1 and WP_085070862.1 and WP_085070864.1 and WP_085070866.1

23. QRr
   H+ + Nicotinamide adenine dinucleotide phosphate - reduced + Ubiquinone → Nicotinamide adenine dinucleotide phosphate + Ubiquinol  (cytosol)
   Genes: WP_085069162.1

24. Succinate dehyrdogenase
   Flavin adenine dinucleotide reduced + Ubiquinone-8 → Flavin adenine dinucleotide oxidized + Ubiquinol-8  (cytosol)
   Genes: WP_085067584.1 and WP_085067585.1 and WP_085067586.1 and WP_085072203.1

25. Tetrathionate Dehydrogenase ubiquinone 8  periplasm
   Ubiquinol-8 [cytosol] + Tetrathionate [periplasm] → Ubiquinone-8 [cytosol] + 2 H+ [periplasm] + 2 Thiosulfate [periplasm]

26. NAD(P) transhydrogenase, EC 1.6.1.1
   Nicotinamide adenine dinucleotide - reduced [cytosol] + Nicotinamide adenine dinucleotide phosphate [cytosol] + 2 H+ [extracellular space] → 2 H+ [cytosol] + Nicotinamide adenine dinucleotide [cytosol] + Nicotinamide adenine dinucleotide phosphate - reduced [cytosol]
   Genes: WP_085071667.1 and WP_085071668.1

27. NAD(P) transhydrogenase (periplasm), EC 1.6.1.1
   Nicotinamide adenine dinucleotide - reduced [cytosol] + Nicotinamide adenine dinucleotide phosphate [cytosol] + 2 H+ [periplasm] → 2 H+ [cytosol] + Nicotinamide adenine dinucleotide [cytosol] + Nicotinamide adenine dinucleotide phosphate - reduced [cytosol]
   Genes: WP_085071667.1 and WP_085071668.1

28. Thioredoxin reductase (NADPH), EC 1.8.1.9
   H+ + Nicotinamide adenine dinucleotide phosphate - reduced + Oxidized thioredoxin → Nicotinamide adenine dinucleotide phosphate + Reduced thioredoxin  (cytosol)
   Genes: WP_085067433.1 or WP_085069572.1 or WP_085070519.1 or WP_085071715.1 or (WP_085067433.1 and WP_085069436.1) or (WP_085067433.1 and WP_085070519.1)

29. Cytochrome oxidase bd (menaquinol-8: 2 protons) (periplasm)
   2 H+ [cytosol] + Menaquinol 8 [cytosol] + 0.5 O2 [cytosol] → H2O [cytosol] + Menaquinone 8 [cytosol] + 2 H+ [periplasm]
   Genes: WP_085067579.1 and WP_085072202.1

30. Formate Dehydrogenase (menaquinone-8: 2 protons), EC 1.2.2.1
   Formate [cytosol] + 3 H+ [cytosol] + Menaquinone 8 [cytosol] → CO2 [cytosol] + Menaquinol 8 [cytosol] + 2 H+ [extracellular space]
   Genes: WP_085068931.1 and WP_085068933.1 and WP_085068935.1

31. Dimethyl sulfoxide reductase (Menaquinol 8)
   Menaquinol 8 [cytosol] + Dimethyl sulfoxide [extracellular space] → Menaquinone 8 [cytosol] + Dimethyl sulfide [extracellular space] + H2O [extracellular space]
   Genes: WP_085071130.1 and WP_085071131.1

32. Formate Dehydrogenase (menaquinone-8) (periplasm)
   2 H+ [cytosol] + Menaquinone 8 [cytosol] + Formate [periplasm] → Menaquinol 8 [cytosol] + CO2 [periplasm] + H+ [periplasm]
   Genes: (WP_085068933.1 and WP_085068935.1) or (WP_085068931.1 and WP_085068933.1 and WP_085068935.1)

33. Dimethyl sulfoxide reductase (Menaquinol 8) (periplasm)
   Menaquinol 8 [cytosol] + Dimethyl sulfoxide [periplasm] → Menaquinone 8 [cytosol] + Dimethyl sulfide [periplasm] + H2O [periplasm]
   Genes: WP_085071130.1 and WP_085071131.1

34. Formate Dehydrogenase (menaquinone-8) (periplasm), EC 1.2.2.1
   2 H+ [cytosol] + Menaquinone 8 [cytosol] + Formate [periplasm] → CO2 [cytosol] + Menaquinol 8 [cytosol] + H+ [periplasm]
   Genes: WP_085068931.1 and WP_085068933.1 and WP_085068935.1

35. Nitrate reductase (Menaquinol-8)
   2 H+ [cytosol] + Menaquinol 8 [cytosol] + Nitrate [cytosol] → H2O [cytosol] + Menaquinone 8 [cytosol] + Nitrite [cytosol] + 2 H+ [extracellular space]
   Genes: WP_085070860.1 and WP_085070862.1 and WP_085070864.1 and WP_085070866.1

36. L-Lactate dehydrogenase (menaquinone), EC 1.1.2.3
   L-Lactate + Menaquinone 8 → Menaquinol 8 + Pyruvate  (cytosol)
   Genes: WP_085069088.1

37. Nitrate reductase (Menaquinol-8) (periplasm)
   2 H+ [cytosol] + Menaquinol 8 [cytosol] + Nitrate [cytosol] → H2O [cytosol] + Menaquinone 8 [cytosol] + Nitrite [cytosol] + 2 H+ [periplasm]
   Genes: WP_085070860.1 and WP_085070862.1 and WP_085070864.1 and WP_085070866.1

38. NADH dehydrogenase (menaquinone-8 & 0 protons)
   H+ + Menaquinone 8 + Nicotinamide adenine dinucleotide - reduced → Menaquinol 8 + Nicotinamide adenine dinucleotide  (cytosol)
   Genes: WP_085072176.1 or WP_085072379.1

39. Trimethylamine N-oxide reductase (menaquinol 8)
   Menaquinol 8 [cytosol] + H+ [extracellular space] + Trimethylamine N-oxide [extracellular space] → Menaquinone 8 [cytosol] + H2O [extracellular space] + Trimethylamine [extracellular space]
   Genes: WP_085071130.1 and WP_085071131.1

40. NADH dehydrogenase (menaquinone-8 & 3 protons) (periplasm), EC 1.6.5.3
   4 H+ [cytosol] + Menaquinone 8 [cytosol] + Nicotinamide adenine dinucleotide - reduced [cytosol] → Menaquinol 8 [cytosol] + Nicotinamide adenine dinucleotide [cytosol] + 3 H+ [periplasm]
   Genes: WP_085071018.1 and WP_085071019.1 and WP_085071020.1 and WP_085071021.1 and WP_085071022.1 and WP_085071023.1 and WP_085071024.1 and WP_085071025.1 and WP_085071026.1 and WP_085071027.1 and WP_085071028.1 and WP_085071029.1 and WP_085071030.1

41. Trimethylamine N-oxide reductase (menaquinol 8) (periplasm)
   Menaquinol 8 [cytosol] + H+ [periplasm] + Trimethylamine N-oxide [periplasm] → Menaquinone 8 [cytosol] + H2O [periplasm] + Trimethylamine [periplasm]
   Genes: WP_085071130.1 and WP_085071131.1

42. NADH dehydrogenase (menaquinone-8 & 2 protons), EC 1.6.5.3
   3 H+ [cytosol] + Menaquinone 8 [cytosol] + Nicotinamide adenine dinucleotide - reduced [cytosol] → Menaquinol 8 [cytosol] + Nicotinamide adenine dinucleotide [cytosol] + 2 H+ [extracellular space]
   Genes: WP_085071018.1 and WP_085071019.1 and WP_085071020.1 and WP_085071021.1 and WP_085071022.1 and WP_085071023.1 and WP_085071024.1 and WP_085071025.1 and WP_085071026.1 and WP_085071027.1 and WP_085071028.1 and WP_085071029.1 and WP_085071030.1

43. NADPH Quinone Reductase (Menaquinone-8)
   H+ + Menaquinone 8 + Nicotinamide adenine dinucleotide phosphate - reduced → Menaquinol 8 + Nicotinamide adenine dinucleotide phosphate  (cytosol)
   Genes: WP_085070058.1 or WP_085072176.1

44. Dimethyl sulfoxide reductase (Demethylmenaquinol 8)
   2-Demethylmenaquinol 8 [cytosol] + Dimethyl sulfoxide [extracellular space] → 2-Demethylmenaquinone 8 [cytosol] + Dimethyl sulfide [extracellular space] + H2O [extracellular space]
   Genes: WP_085071130.1 and WP_085071131.1

45. NADH dehydrogenase (demethylmenaquinone-8 & 3 protons) (periplasm), EC 1.6.5.3
   2-Demethylmenaquinone 8 [cytosol] + 4 H+ [cytosol] + Nicotinamide adenine dinucleotide - reduced [cytosol] → 2-Demethylmenaquinol 8 [cytosol] + Nicotinamide adenine dinucleotide [cytosol] + 3 H+ [periplasm]
   Genes: WP_085071018.1 and WP_085071019.1 and WP_085071020.1 and WP_085071021.1 and WP_085071022.1 and WP_085071023.1 and WP_085071024.1 and WP_085071025.1 and WP_085071026.1 and WP_085071027.1 and WP_085071028.1 and WP_085071029.1 and WP_085071030.1

46. Dimethyl sulfoxide reductase (Demethylmenaquinol 8) (periplasm)
   2-Demethylmenaquinol 8 [cytosol] + Dimethyl sulfoxide [periplasm] → 2-Demethylmenaquinone 8 [cytosol] + Dimethyl sulfide [periplasm] + H2O [periplasm]
   Genes: WP_085071130.1 and WP_085071131.1

47. NADH dehydrogenase (demethylmenaquinone-8 & 2.8 protons), EC 1.6.5.3
   2-Demethylmenaquinone 8 [cytosol] + 3.8 H+ [cytosol] + Nicotinamide adenine dinucleotide - reduced [cytosol] → 2-Demethylmenaquinol 8 [cytosol] + Nicotinamide adenine dinucleotide [cytosol] + 2.8 H+ [extracellular space]
   Genes: WP_085071018.1 and WP_085071019.1 and WP_085071020.1 and WP_085071021.1 and WP_085071022.1 and WP_085071023.1 and WP_085071024.1 and WP_085071025.1 and WP_085071026.1 and WP_085071027.1 and WP_085071028.1 and WP_085071029.1 and WP_085071030.1

48. Trimethylamine N-oxide reductase (demethylmenaquinol 8)
   2-Demethylmenaquinol 8 [cytosol] + H+ [extracellular space] + Trimethylamine N-oxide [extracellular space] → 2-Demethylmenaquinone 8 [cytosol] + H2O [extracellular space] + Trimethylamine [extracellular space]
   Genes: WP_085071130.1 and WP_085071131.1

49. NADH dehydrogenase (demethylmenaquinone-8 & 0 protons)
   2-Demethylmenaquinone 8 + H+ + Nicotinamide adenine dinucleotide - reduced → 2-Demethylmenaquinol 8 + Nicotinamide adenine dinucleotide  (cytosol)
   Genes: WP_085072379.1

50. Trimethylamine N-oxide reductase (demethylmenaquinol 8) (periplasm)
   2-Demethylmenaquinol 8 [cytosol] + H+ [periplasm] + Trimethylamine N-oxide [periplasm] → 2-Demethylmenaquinone 8 [cytosol] + H2O [periplasm] + Trimethylamine [periplasm]
   Genes: WP_085071130.1 and WP_085071131.1

51. NADPH Quinone Reductase (2-Demethylmenaquinone-8)
   2-Demethylmenaquinone 8 + H+ + Nicotinamide adenine dinucleotide phosphate - reduced → 2-Demethylmenaquinol 8 + Nicotinamide adenine dinucleotide phosphate  (cytosol)
   Genes: WP_085070058.1

52. Fumarate reductase
   Fumarate + Ubiquinol-8 → Ubiquinone-8 + Succinate  (cytosol)
   Genes: WP_085069841.1 and WP_085069843.1 and WP_085069845.1 and WP_085069846.1

53. Succinate dehydrogenase (irreversible)
   Ubiquinone-8 + Succinate → Fumarate + Ubiquinol-8  (cytosol)
   Genes: WP_085067584.1 and WP_085067585.1 and WP_085067586.1 and WP_085072203.1

Subsystem: Oxidative Phosphorylation